L-arabinan degradation in Pseudonocardia hierapolitana

Class: Glycan metabolism. Proteins placed by automatic annotation (unreviewed entries).

Other members. Genes: FHX44_117781 (A0A561T403)
